L-phenylalanine degradation in Nocardioides agri

Class: Amino-acid degradation. Proteins placed by automatic annotation (unreviewed entries).

Other members. Genes: fahA (GON03_15245, A0A6L6XT36)
